# Predicted complex NLRP7-PUDP
Organism: Homo sapiens
Complex Portal accession: CPX-16326

Components:
- PUDP (Pseudouridine-5'-phosphatase, UniProt Q08623)
- NLRP7 (NACHT, LRR and PYD domains-containing protein 7, UniProt Q8WX94)

hu.MAP: huMAP3_08853.1
Evidence: machine learning method evidence used in automatic assertion (ECO:0008004)